Organism: Olpidium bornovanus. Proteins placed by automatic annotation (unreviewed entries).

Sub-pathway: L-glutamate 5-semialdehyde from L-glutamate
Step 2 of 2: glutamate-5-semialdehyde dehydrogenase (EC 1.2.1.41). Genes: BJ554DRAFT_5666 (A0A8H7ZZ93)
  L-glutamate 5-semialdehyde + phosphate + NADP(+) = L-glutamyl 5-phosphate + NADPH + H(+) [RHEA:19541]

Sub-pathway: L-glutamate 5-semialdehyde from L-ornithine
Step 1 of 1: ornithine aminotransferase (EC 2.6.1.13). Genes: BJ554DRAFT_3962 (A0A8H7ZMS8), BJ554DRAFT_8477 (A0A8H7ZU75)
  a 2-oxocarboxylate + L-ornithine = L-glutamate 5-semialdehyde + an L-alpha-amino acid [RHEA:13877]

Pathway: L-proline biosynthesis (amino-acid biosynthesis) in Olpidium bornovanus.
